Fatty Acid Metabolism in Pediococcus inopinatus DSM 20285
Subsystem of EMBL GEMs Pediococcus inopinatus DSM 20285, a genome-scale metabolic model of Pediococcus inopinatus DSM 20285. It holds 4 reactions.
The model file names no subsystems; reactions are grouped by the subsystem or pathway that their identifiers have in BiGG, VMH, KEGG or MetaCyc, so a group may be only a fragment of its pathway.

reaction | equation | compartment | EC | gene rule | PMID
FAO10 | ATP + 9 CoA + 7 FAD + 8 H2O + 8 NAD+ + Octadecenoate (n-C18:1) -> 9 Acetyl-CoA + AMP + 7 FADH2 + 8 H+ + 8 NADH + Diphosphate | cytosol | - | - | -
FAO3: Fatty acid oxidation (octadecanoate) | ATP + 9 CoA + 8 FAD + 8 H2O + 8 NAD+ + Octadecanoate (n-C18:0) -> 9 Acetyl-CoA + AMP + 8 FADH2 + 8 H+ + 8 NADH + Diphosphate | cytosol | - | - | -
FAS120: Fatty acid synthase  n C120 | Decanoate (n-C10:0) + 3 H+ + Malonyl-CoA + 2 NADPH -> CO2 + CoA + Dodecanoate (n-C12:0) + H2O + 2 NADP+ | cytosol | 2.3.1.85 | - | -
FAS200 | 3 H+ + Malonyl-CoA + 2 NADPH + Octadecanoate (n-C18:0) -> CO2 + CoA + H2O + 2 NADP+ + Arachidic acid | cytosol | - | - | -